# Pinene, camphor and geraniol degradation - Massilia forsythiae
KEGG pathway mfy00907
Organism: Massilia forsythiae (Prokaryotes > Bacteria > Betaproteobacteria > Massilia)
Derived from the reference map by orthology, which does not show that the pathway is active here.
Only part of this genome's gene assignments is listed here.
Class: Metabolism > Metabolism of terpenoids and polyketides

Reactions:
* 3-Hydroxy-3-(4-methylpent-3-en-1-yl)glutaryl-CoA => 7-Methyl-3-oxo-6-octenoyl-CoA. 3-Hydroxy-3-(4-methylpent-3-en-1-yl)glutaryl-CoA <=> 7-Methyl-3-oxo-6-octenoyl-CoA + Acetate (R08090, EC 4.1.3.4). Catalysed by hydroxymethylglutaryl-CoA lyase: HH212_08520.
* 7-Methyl-3-oxo-6-octenoyl-CoA => 5-Methylhex-4-enoyl-CoA. 7-Methyl-3-oxo-6-octenoyl-CoA + CoA <=> 5-Methylhex-4-enoyl-CoA + Acetyl-CoA (R08091, EC 2.3.1.16). Catalysed by acetyl-CoA acyltransferase: HH212_05705.
* 5-Methyl-3-oxo-4-hexenoyl-CoA => 3-Methylcrotonyl-CoA. 5-Methyl-3-oxo-4-hexenoyl-CoA + CoA <=> 3-Methylcrotonyl-CoA + Acetyl-CoA (R08095, EC 2.3.1.16). Catalysed by acetyl-CoA acyltransferase: HH212_05705.
